Urea cycle in Candida albicans WO-1

Class: Nitrogen metabolism. Proteins placed by automatic annotation (unreviewed entries).

Sub-pathway: L-ornithine and urea from L-arginine
Step 1 of 1: arginase (EC 3.5.3.1). Genes: CAWG_04818 (C4YRW1)
  L-arginine + H2O = urea + L-ornithine [RHEA:20569]
